# Lipoic acid metabolism - Peteryoungia desertarenae
KEGG pathway pdes00785
Organism: Peteryoungia desertarenae (Prokaryotes > Bacteria > Alphaproteobacteria > Peteryoungia)
Genes are placed on KEGG's reference pathway by orthology. The organism may not use every step.
Only part of this genome's gene assignments is listed here.
Class: Metabolism > Metabolism of cofactors and vitamins

Pyruvate oxidation, pyruvate => acetyl-CoA (module M00307, complete in this genome)
(1) Pyruvate + Thiamin diphosphate => 2-(alpha-Hydroxyethyl)thiamine diphosphate. Pyruvate + Thiamin diphosphate <=> 2-(alpha-Hydroxyethyl)thiamine diphosphate + CO2 (R00014, EC 1.2.4.1). Catalysed by pyruvate dehydrogenase E1 component subunit alpha: pdhA (FE840_013095); pyruvate dehydrogenase E1 component subunit beta: FE840_013100.
(2) 2-(alpha-Hydroxyethyl)thiamine diphosphate + Enzyme N6-(lipoyl)lysine <=> [Dihydrolipoyllysine-residue acetyltransferase] S-acetyldihydrolipoyllysine + Thiamin diphosphate (R03270, EC 1.2.4.1). Catalysed by pyruvate dehydrogenase E1 component subunit alpha: pdhA; pyruvate dehydrogenase E1 component subunit beta: FE840_013100.
(3) [Dihydrolipoyllysine-residue acetyltransferase] S-acetyldihydrolipoyllysine => Acetyl-CoA + Enzyme N6-(dihydrolipoyl)lysine. Acetyl-CoA + Enzyme N6-(dihydrolipoyl)lysine <=> CoA + [Dihydrolipoyllysine-residue acetyltransferase] S-acetyldihydrolipoyllysine (R02569, EC 2.3.1.12). Catalysed by pyruvate dehydrogenase E2 component (dihydrolipoyllysine-residue acetyltransferase): FE840_013105.
- Alternative to steps 1-3: Pyruvate => Acetyl-CoA. Pyruvate + CoA + NAD+ <=> Acetyl-CoA + CO2 + NADH + H+ (R00209, EC 1.2.1.104). Catalysed by pyruvate dehydrogenase E1 component subunit alpha: pdhA; pyruvate dehydrogenase E1 component subunit beta: FE840_013100; dihydrolipoyl dehydrogenase: FE840_003300, lpdA (FE840_013125), lpdA (FE840_020290); pyruvate dehydrogenase E2 component (dihydrolipoyllysine-residue acetyltransferase): FE840_013105.
(4) Enzyme N6-(dihydrolipoyl)lysine <=> Enzyme N6-(lipoyl)lysine. Enzyme N6-(dihydrolipoyl)lysine + NAD+ <=> Enzyme N6-(lipoyl)lysine + NADH + H+ (R07618, EC 1.8.1.4). Catalysed by dihydrolipoyl dehydrogenase: FE840_003300, lpdA.

Lipoic acid biosynthesis, plants and bacteria, octanoyl-ACP => dihydrolipoyl-E2/H (module M00881, complete in this genome)
(1) Octanoyl-[acp] => [Lipoyl-carrier protein E2]-N6-octanoyl-L-lysine. Octanoyl-[acp] + Lipoyl-carrier protein E2 <=> [Lipoyl-carrier protein E2]-N6-octanoyl-L-lysine + Acyl-carrier protein (R12427, EC 2.3.1.181). Catalysed by lipoyl(octanoyl) transferase: lipB (FE840_014020).
(2) [Lipoyl-carrier protein E2]-N6-octanoyl-L-lysine => Enzyme N6-(dihydrolipoyl)lysine. [Lipoyl-carrier protein E2]-N6-octanoyl-L-lysine + [Fe-S] cluster scaffold protein carrying a [4Fe-4S]2+ cluster + 2 S-Adenosyl-L-methionine + 2 Reduced [2Fe-2S] ferredoxin + 8 H+ <=> Enzyme N6-(dihydrolipoyl)lysine + [Fe-S] cluster scaffold protein + 2 Hydrogen sulfide + 4 Fe2+ + 2 L-Methionine + 2 5'-Deoxyadenosine + 2 Oxidized [2Fe-2S] ferredoxin (R12423, EC 2.8.1.8). Catalysed by lipoyl synthase: lipA (FE840_013135).
(3) From the substrate of step 1: Octanoyl-[acp] => [Glycine cleavage system H]-N6-octanoyl-L-lysine. Octanoyl-[acp] + Glycine cleavage system H <=> [Glycine cleavage system H]-N6-octanoyl-L-lysine + Acyl-carrier protein (R12428, EC 2.3.1.181). Catalysed by lipoyl(octanoyl) transferase: lipB.
(4) [Glycine cleavage system H]-N6-octanoyl-L-lysine => Dihydrolipoylprotein. [Glycine cleavage system H]-N6-octanoyl-L-lysine + [Fe-S] cluster scaffold protein carrying a [4Fe-4S]2+ cluster + 2 S-Adenosyl-L-methionine + 2 Reduced [2Fe-2S] ferredoxin + 8 H+ <=> Dihydrolipoylprotein + [Fe-S] cluster scaffold protein + 2 Hydrogen sulfide + 4 Fe2+ + 2 L-Methionine + 2 5'-Deoxyadenosine + 2 Oxidized [2Fe-2S] ferredoxin (R12424, EC 2.8.1.8). Catalysed by lipoyl synthase: lipA.

Glycine cleavage system (module M00621, complete in this genome)
(1) Glycine + Lipoylprotein <=> [Protein]-S8-aminomethyldihydrolipoyllysine + CO2 (R03425, EC 1.4.4.2). Catalysed by glycine cleavage system P protein (glycine dehydrogenase): gcvP (FE840_014395).
(2) [Protein]-S8-aminomethyldihydrolipoyllysine + Tetrahydrofolate <=> Dihydrolipoylprotein + 5,10-Methylenetetrahydrofolate + Ammonia (R04125, EC 2.1.2.10). Catalysed by glycine cleavage system T protein (aminomethyltransferase): gcvT (FE840_014385).
(3) Dihydrolipoylprotein <=> Lipoylprotein. Dihydrolipoylprotein + NAD+ <=> Lipoylprotein + NADH + H+ (R03815, EC 1.8.1.4). Catalysed by dihydrolipoyl dehydrogenase: FE840_003300, lpdA.
(4) From the substrate of step 2: Glycine + Tetrahydrofolate => Ammonia + 5,10-Methylenetetrahydrofolate. Glycine + Tetrahydrofolate + NAD+ <=> 5,10-Methylenetetrahydrofolate + Ammonia + CO2 + NADH + H+ (R01221, EC 1.4.1.27). Catalysed by glycine cleavage system P protein (glycine dehydrogenase): gcvP; dihydrolipoyl dehydrogenase: FE840_003300, lpdA; glycine cleavage system T protein (aminomethyltransferase): gcvT; glycine cleavage system H protein: gcvH (FE840_014390).

Further reactions
- Links Enzyme N6-(dihydrolipoyl)lysine + 2-Methylpropanoyl-CoA and [Dihydrolipoyllysine-residue (2-methylpropanoyl)transferase] S-(2-methylpropanoyl)dihydrolipoyllysine. 2-Methylpropanoyl-CoA + Enzyme N6-(dihydrolipoyl)lysine <=> CoA + [Dihydrolipoyllysine-residue (2-methylpropanoyl)transferase] S-(2-methylpropanoyl)dihydrolipoyllysine (R02662, EC 2.3.1.168). Catalysed by 2-oxoisovalerate dehydrogenase E2 component (dihydrolipoyl transacylase): FE840_020295.
- Links Enzyme N6-(dihydrolipoyl)lysine + (S)-2-Methylbutanoyl-CoA and [Dihydrolipoyllysine-residue (2-methylpropanoyl)transferase] S-(2-methylbutanoyl)dihydrolipoyllysine. (S)-2-Methylbutanoyl-CoA + Enzyme N6-(dihydrolipoyl)lysine <=> CoA + [Dihydrolipoyllysine-residue (2-methylpropanoyl)transferase] S-(2-methylbutanoyl)dihydrolipoyllysine (R03174, EC 2.3.1.168). Catalysed by 2-oxoisovalerate dehydrogenase E2 component (dihydrolipoyl transacylase): FE840_020295.
- Links Enzyme N6-(dihydrolipoyl)lysine + 3-Methylbutanoyl-CoA and [Dihydrolipoyllysine-residue (2-methylpropanoyl)transferase] S-(3-methylbutanoyl)dihydrolipoyllysine. 3-Methylbutanoyl-CoA + Enzyme N6-(dihydrolipoyl)lysine <=> CoA + [Dihydrolipoyllysine-residue (2-methylpropanoyl)transferase] S-(3-methylbutanoyl)dihydrolipoyllysine (R04097, EC 2.3.1.168). Catalysed by 2-oxoisovalerate dehydrogenase E2 component (dihydrolipoyl transacylase): FE840_020295.
- 2-Oxoglutarate + Thiamin diphosphate => 3-Carboxy-1-hydroxypropyl-ThPP. 2-Oxoglutarate + Thiamin diphosphate <=> 3-Carboxy-1-hydroxypropyl-ThPP + CO2 (R00621, EC 1.2.4.2). Catalysed by 2-oxoglutarate dehydrogenase E1 component: FE840_003320.
- 3-Carboxy-1-hydroxypropyl-ThPP + Enzyme N6-(lipoyl)lysine <=> [Dihydrolipoyllysine-residue succinyltransferase] S-succinyldihydrolipoyllysine + Thiamin diphosphate (R03316, EC 1.2.4.2). Catalysed by 2-oxoglutarate dehydrogenase E1 component: FE840_003320.
- Links Thiamin diphosphate + 3-Methyl-2-oxobutanoic acid and 2-Methyl-1-hydroxypropyl-ThPP. 3-Methyl-2-oxobutanoic acid + Thiamin diphosphate <=> 2-Methyl-1-hydroxypropyl-ThPP + CO2 (R07599, EC 1.2.4.4). Catalysed by 2-oxoisovalerate dehydrogenase E1 component subunit alpha: FE840_020305; 2-oxoisovalerate dehydrogenase E1 component subunit beta: FE840_020300.
- Links 2-Methyl-1-hydroxypropyl-ThPP + Enzyme N6-(lipoyl)lysine and Thiamin diphosphate + [Dihydrolipoyllysine-residue (2-methylpropanoyl)transferase] S-(2-methylpropanoyl)dihydrolipoyllysine. 2-Methyl-1-hydroxypropyl-ThPP + Enzyme N6-(lipoyl)lysine <=> [Dihydrolipoyllysine-residue (2-methylpropanoyl)transferase] S-(2-methylpropanoyl)dihydrolipoyllysine + Thiamin diphosphate (R07600, EC 1.2.4.4). Catalysed by 2-oxoisovalerate dehydrogenase E1 component subunit alpha: FE840_020305; 2-oxoisovalerate dehydrogenase E1 component subunit beta: FE840_020300.
- Links Thiamin diphosphate + 4-Methyl-2-oxopentanoate and 3-Methyl-1-hydroxybutyl-ThPP. 4-Methyl-2-oxopentanoate + Thiamin diphosphate <=> 3-Methyl-1-hydroxybutyl-ThPP + CO2 (R07601, EC 1.2.4.4). Catalysed by 2-oxoisovalerate dehydrogenase E1 component subunit alpha: FE840_020305; 2-oxoisovalerate dehydrogenase E1 component subunit beta: FE840_020300.
- Links 3-Methyl-1-hydroxybutyl-ThPP + Enzyme N6-(lipoyl)lysine and Thiamin diphosphate + [Dihydrolipoyllysine-residue (2-methylpropanoyl)transferase] S-(3-methylbutanoyl)dihydrolipoyllysine. 3-Methyl-1-hydroxybutyl-ThPP + Enzyme N6-(lipoyl)lysine <=> [Dihydrolipoyllysine-residue (2-methylpropanoyl)transferase] S-(3-methylbutanoyl)dihydrolipoyllysine + Thiamin diphosphate (R07602, EC 1.2.4.4). Catalysed by 2-oxoisovalerate dehydrogenase E1 component subunit alpha: FE840_020305; 2-oxoisovalerate dehydrogenase E1 component subunit beta: FE840_020300.
- Links Thiamin diphosphate + (S)-3-Methyl-2-oxopentanoic acid and 2-Methyl-1-hydroxybutyl-ThPP. (S)-3-Methyl-2-oxopentanoic acid + Thiamin diphosphate <=> 2-Methyl-1-hydroxybutyl-ThPP + CO2 (R07603, EC 1.2.4.4). Catalysed by 2-oxoisovalerate dehydrogenase E1 component subunit alpha: FE840_020305; 2-oxoisovalerate dehydrogenase E1 component subunit beta: FE840_020300.
- Links 2-Methyl-1-hydroxybutyl-ThPP + Enzyme N6-(lipoyl)lysine and Thiamin diphosphate + [Dihydrolipoyllysine-residue (2-methylpropanoyl)transferase] S-(2-methylbutanoyl)dihydrolipoyllysine. 2-Methyl-1-hydroxybutyl-ThPP + Enzyme N6-(lipoyl)lysine <=> [Dihydrolipoyllysine-residue (2-methylpropanoyl)transferase] S-(2-methylbutanoyl)dihydrolipoyllysine + Thiamin diphosphate (R07604, EC 1.2.4.4). Catalysed by 2-oxoisovalerate dehydrogenase E1 component subunit alpha: FE840_020305; 2-oxoisovalerate dehydrogenase E1 component subunit beta: FE840_020300.
- [Dihydrolipoyllysine-residue succinyltransferase] S-glutaryldihydrolipoyllysine => Enzyme N6-(dihydrolipoyl)lysine + Glutaryl-CoA. Glutaryl-CoA + Enzyme N6-(dihydrolipoyl)lysine <=> CoA + [Dihydrolipoyllysine-residue succinyltransferase] S-glutaryldihydrolipoyllysine (R02571, EC 2.3.1.61). Catalysed by 2-oxoglutarate dehydrogenase E2 component (dihydrolipoamide succinyltransferase): odhB (FE840_003315).
- [Dihydrolipoyllysine-residue succinyltransferase] S-succinyldihydrolipoyllysine => Succinyl-CoA + Enzyme N6-(dihydrolipoyl)lysine. Succinyl-CoA + Enzyme N6-(dihydrolipoyl)lysine <=> CoA + [Dihydrolipoyllysine-residue succinyltransferase] S-succinyldihydrolipoyllysine (R02570, EC 2.3.1.61). Catalysed by 2-oxoglutarate dehydrogenase E2 component (dihydrolipoamide succinyltransferase): odhB.

Modules complete in this genome
- Glycine cleavage system (M00621)
- Pyruvate oxidation, pyruvate => acetyl-CoA (M00307)
- Lipoic acid biosynthesis, plants and bacteria, octanoyl-ACP => dihydrolipoyl-E2/H (M00881)
